Two-component system - Dichelobacter nodosus
KEGG pathway dno02020
Organism: Dichelobacter nodosus (Prokaryotes > Bacteria > other Gammaproteobacteria > Dichelobacter)
Genes are placed on KEGG's reference pathway by orthology. The organism may not use every step.
Class: Environmental Information Processing > Signal transduction

## Interactions and regulation (reference wiring, genes placed by orthology)
  Key: -> activation, -| inhibition, => induced expression, =| repressed expression, --- binding, -+- dissociation, ..> indirect effect, -/- lost interaction, ... state change.
  Orthophosphate is linked to DNO_0819 [phoR] (relation type not given)
  DNO_0819 [phoR] -> DNO_0903 [phoB] (phosphorylation)
  DNO_0903 [phoB] => DNO_0105 [ALP]
  Nitrogen is linked to ntrY (relation type not given)
  ntrY -> ntrX (phosphorylation)
  pilS -> the complex of pilR + rpoN (phosphorylation)
  the complex of pilR + rpoN => fimA
  the complex of pilJ + chpA + DNO_1095 [pilI] -> pilG; pilH (phosphorylation)
  DNO_0869 [cheA] -> DNO_0868 [cheY] (phosphorylation)

## Genes
  DNO_0819: two-component phosphate sensor PhoR [K07636; EC 2.7.13.3]
  DNO_0903: two component phosphate response regulator PhoB [K07657]
  DNO_0105: alkaline phosphatase [K01077; EC 3.1.3.1]
  pstS (DNO_1180): phosphate binding family protein [K02040]
  degQ (DNO_0902): serine protease [K04771; EC 3.4.21.107]
  dnaA (DNO_0001): chromosomal replication initiator protein [K02313]
  DNO_0711: anaerobic c4-dicarboxylate membrane transporter [K07792]
  frdA (DNO_1026): fumarate reductase, flavoprotein subunit [K00244; EC 1.3.5.1]
  frdB (DNO_1027): fumarate reductase, iron-sulfur protein [K00245; EC 1.3.5.1]
  frdC (DNO_1028): fumarate reductase, subunit C [K00246]
  DNO_1029: fumarate reductase, subunit D [K00247]
  glpA (DNO_0284): carbon storage regulator [K03563]
  ntrY (DNO_0160): histidine kinase, NtrY [K13598; EC 2.7.13.3]
  ntrX (DNO_0161): response regulator, NtrX [K13599]
  pilS (DNO_0434): two-componenent sensor PilS [K02668; EC 2.7.13.3]
  pilR (DNO_0435): two-component response regulator PilR [K02667]
  rpoN (DNO_0532): RNA polymerase sigma-54 factor [K03092]
  fimA (DNO_0110): fimbrial subunit FimA [K02650]
  DNO_0869: two-component sensor kinase [K03407; EC 2.7.13.3]
  DNO_0868: two-component response regulator [K03413]
  pilJ (DNO_1094): twitching motility protein PilJ [K02660]
  DNO_1095: hypothetical protein [K02659]
  chpA (DNO_1093): chemotaxis protein ChpA [K06596]
  pilG (DNO_1097): twitching motility regulator PilG [K02657]
  pilH (DNO_1096): twitching motility regulator PilH [K02658]
  cydA (DNO_0100): cytochrome bd ubiquinol oxidase, subunit I [K00425; EC 7.1.1.7]
  cydB (DNO_0099): cytochrome bd ubiquinol oxidase, subunit II [K00426; EC 7.1.1.7]
  DNO_0098: hypothetical protein [K00424; EC 7.1.1.7]
